Human immunodeficiency virus 1 infection - Lipotes vexillifer (Yangtze River dolphin)
KEGG pathway lve05170
Organism: Lipotes vexillifer (Yangtze River dolphin) (Eukaryotes > Animals > Mammals > Artiodactyla)
Projected from a reference pathway through KEGG orthologs, so not all of it need apply to this organism.
Class: Human Diseases > Infectious disease: viral

Interactions and regulation (reference wiring, genes placed by orthology)
* Key: -> activation, -| inhibition, => induced expression, =| repressed expression, --- binding, -+- dissociation, ..> indirect effect, -/- lost interaction, ... state change.
* BTRC group (BTRC, FBXW11, SKP1, CUL1, RBX1, 103090703 [SKP1]) -| CD4 (ubiquitination)
* CXCR4 -> GNAI2 group (GNAI2, GNAI3, GNAI1, GNAO1); GNAQ/GNA11; GNB1 group (GNB1, GNB2, GNB3, GNB4, GNB5, GNG2, GNG3, GNG4, GNG8, GNG10, GNG11, GNG13, GNGT1, 103069500 [GNG5], 103075492 [GNG5], 103089724 [GNGT1])
* CXCR4 -> TNF (indirect effect)
* GNAI2 group -> PIK3CA group (PIK3CA, PIK3CB, PIK3CD, PIK3R1, PIK3R3, PIK3R2)
* PIK3CA group -> PTK2; HRAS/KRAS/NRAS
* PIK3CA group -> Phosphatidylinositol-3,4,5-trisphosphate
* Phosphatidylinositol-3,4,5-trisphosphate -> AKT3/AKT1/AKT2
* AKT3/AKT1/AKT2 -| BAD (phosphorylation)
* AKT3/AKT1/AKT2 -> MTOR; NFKB1/RELA (indirect effect)
* MTOR -> RPS6KB2/RPS6KB1 (phosphorylation)
* NFKB1/RELA -> FOS/JUN/103072956 [FOS] (indirect effect)
* PTK2 -> PTK2B
* PTK2B --- PXN; CRK/CRKL
* HRAS/KRAS/NRAS -> RAF1
* RAF1 -> MAP2K1/MAP2K2 (phosphorylation)
* MAP2K1/MAP2K2 -> MAPK1/MAPK3 (phosphorylation)
* GNAQ/GNA11 -> PLCG1/PLCG2
* PLCG1/PLCG2 -> D-myo-Inositol 1,4,5-trisphosphate; Diacylglycerol
* Diacylglycerol -> PRKCA/PRKCB/PRKCG (indirect effect)
* D-myo-Inositol 1,4,5-trisphosphate -> ITPR1/ITPR2/ITPR3
* TNF -> TNFRSF1B
* TNFRSF1B -| BCL2L1 (indirect effect)
* GNB1 group -> RAC1/RAC2/RAC3
* RAC1/RAC2/RAC3 -> PAK1 group (PAK1, PAK2, PAK3, PAK4, PAK5, PAK6)
* PAK1 group -> LIMK1/LIMK2
* LIMK1/LIMK2 -> CFL1/CFL2/103076856 [CFL]
* CCR5 -> GNAI2 group; GNAQ/GNA11; GNB1 group
* CCR5 -> TNF (indirect effect)
* Calcium cation -> CALML4 group (CALML4, CALML5, CALML6, CALM1, CALM2, CALM3, 103074541 [CALM]); PRKCA/PRKCB/PRKCG
* CALML4 group --- PPP3CC group (PPP3CC, PPP3CB, PPP3CA, PPP3R1, PPP3R2)
* PPP3CC group -> NFATC1/NFATC2/NFATC4 (dephosphorylation)
* TLR2 -> MYD88
* MYD88 -> the complex of IRAK1 + IRAK4
* the complex of IRAK1 + IRAK4 -> TRAF6
* TRAF6 -> the complex of MAP3K7 + TAB1 + TAB2
* the complex of MAP3K7 + TAB1 + TAB2 -> CHUK/IKBKB/IKBKG
* the complex of MAP3K7 + TAB1 + TAB2 -> MAPK1/MAPK3; MAPK12 group (MAPK12, MAPK14, MAPK13, MAPK11); MAPK10/MAPK8/MAPK9 (indirect effect)
* MAPK12 group -> FOS/JUN/103072956 [FOS]
* FOS/JUN/103072956 [FOS] => TNF
* TLR4 -> MYD88
* NFKB1/RELA => 103068617 [IFNA] group (103068617 [IFNA], 103069181 [IFNA], 103069739 [IFNA], 103073219 [IFNA], 103090661 [IFNA], 103091202 [IFNA]); IFNB1; TNF
* CGAS -> Cyclic GMP-AMP
* Cyclic GMP-AMP -> STING1
* STING1 -> TBK1
* TBK1 -> IRF3 (phosphorylation)
* IRF3 => 103068617 [IFNA] group; IFNB1; APOBEC3A/APOBEC3B; SAMHD1; BST2
* TNF -> TNFRSF1A
* TNFRSF1A -> the complex of RIPK1 + TRADD + TRAF5; the complex of FADD + TRADD
* the complex of FADD + TRADD -> CASP8
* CASP8 -> CASP3; BID
* BID -> BAX; BAK1
* BAK1 -> CYCS group (CYCS, 103069156 [CYC], 103079638 [CYC], 103083173 [CYC])
* CYCS group -> CASP9
* CASP9 -> CASP3
* BAX -> CYCS group
* the complex of RIPK1 + TRADD + TRAF5 + TRAF2 -> CHUK/IKBKB/IKBKG; MAP2K3/103081641 [MAP2K6]; MAP2K7
* MAP2K7 -> MAPK10/MAPK8/MAPK9 (phosphorylation)
* MAPK10/MAPK8/MAPK9 -> FOS/JUN/103072956 [FOS]
* MAP2K3/103081641 [MAP2K6] -> MAPK12 group (phosphorylation)
* FASLG -> FAS
* FAS -> the complex of FADD + TRADD
* BAD -| BCL2
* BCL2 -| BAX; BAK1
* the complex of CUL4A/CUL4B + DDB1 + DCAF1 -> ATM/ATR (indirect effect)
* ATM/ATR -> CHEK1 (phosphorylation)
* CHEK1 -> WEE1/WEE2 (phosphorylation)
* CHEK1 -| CDC25C (phosphorylation)
* CDC25C -> CDK1 (dephosphorylation)
* WEE1/WEE2 -| CDK1 (phosphorylation)
* CD3E group (CD3E, CD3G, CD3D, CD247) -| FASLG (indirect effect)
* the complex of TAP1/TAP2 + TAPBP --- the complex of PDIA3 + CALR
* the complex of PDIA3 + CALR --- 103076235 [MHC1] group (103076235 [MHC1], 103083060 [MHC1], 103085165 [MHC1], 103086977 [MHC1])
* 103076235 [MHC1] group --- B2M/103070953 [B2M]
* 103076235 [MHC1] group ... 103076235 [MHC1] group
* 103076235 [MHC1] group --- AP1B1 group (AP1B1, AP1G2, AP1G1, AP1M1, AP1M2, AP1S2, AP1S1, AP1S3)
* the complex of ELOB/103068411 [ELOB]/103069889 [ELOB] + CUL5 + ELOC + RNF7 -> APOBEC3A/APOBEC3B (ubiquitination)

Genes
* PIK3CA (103085303): phosphatidylinositol 4,5-bisphosphate 3-kinase catalytic subunit alpha isoform [K00922; EC 2.7.1.153]
* PIK3CB (103088756): phosphatidylinositol 4,5-bisphosphate 3-kinase catalytic subunit beta isoform [K00922; EC 2.7.1.153]
* PIK3CD (103089257): LOW QUALITY PROTEIN: phosphatidylinositol 4,5-bisphosphate 3-kinase catalytic subunit delta isoform [K00922; EC 2.7.1.153]
* PLCG1 (103068930): 1-phosphatidylinositol 4,5-bisphosphate phosphodiesterase gamma-1 isoform X1 [K01116; EC 3.1.4.11]
* CDK1 (103091065): cyclin-dependent kinase 1-like isoform X1 [K02087; EC 2.7.11.22, 2.7.11.23]
* BAD (103083608): bcl2 antagonist of cell death [K02158]
* BAX (103084066): apoptosis regulator BAX isoform X1 [K02159]
* BCL2 (103077294): apoptosis regulator Bcl-2 [K02161]
* CALML4 (103072156): LOW QUALITY PROTEIN: calmodulin-like protein 4 [K02183]
* 103074541: LOW QUALITY PROTEIN: calmodulin-like protein 1-like [K02183]
* CALML5 (103074817): calmodulin-like protein 5 [K02183]
* CALML6 (103079915): calmodulin-like protein 6 [K02183]
* CALM1 (103080762): calmodulin isoform X1 [K02183]
* CALM2 (103087479): calmodulin [K02183]
* CALM3 (103091655): calmodulin [K02183]
* CASP3 (103073819): caspase-3 [K02187; EC 3.4.22.56]
* CHEK1 (103073805): serine/threonine-protein kinase Chk1 isoform X1 [K02216; EC 2.7.11.1]
* FADD (103080339): FAS-associated death domain protein [K02373]
* NFKB1 (103068644): nuclear factor NF-kappa-B p105 subunit isoform X1 [K02580]
* PIK3R1 (103070370): phosphatidylinositol 3-kinase regulatory subunit alpha isoform X1 [K02649]
* PIK3R3 (103078725): LOW QUALITY PROTEIN: phosphatidylinositol 3-kinase regulatory subunit gamma [K02649]
* PIK3R2 (103083960): phosphatidylinositol 3-kinase regulatory subunit beta [K02649]
* PRKCA (103073028): protein kinase C alpha type isoform X1 [K02677; EC 2.7.11.13]
* HRAS (103076043): GTPase HRas isoform X1 [K02833]
* RIPK1 (103079935): receptor-interacting serine/threonine-protein kinase 1 [K02861; EC 2.7.11.1]
* SKP1 (103074429): LOW QUALITY PROTEIN: S-phase kinase-associated protein 1 [K03094]
* 103090703: S-phase kinase-associated protein 1-like [K03094]
* TNF (103083231): tumor necrosis factor [K03156]
* TNFRSF1A (103072461): tumor necrosis factor receptor superfamily member 1A [K03158]
* TRADD (103070103): tumor necrosis factor receptor type 1-associated DEATH domain protein [K03171]
* TRAF2 (103088738): TNF receptor-associated factor 2 [K03173; EC 2.3.2.27]
* TRAF6 (103088795): TNF receptor-associated factor 6-like [K03175; EC 2.3.2.27]
* CUL1 (103070988): cullin-1 isoform X1 [K03347]
* BTRC (103070169): F-box/WD repeat-containing protein 1A [K03362]
* FBXW11 (103072434): F-box/WD repeat-containing protein 11 isoform X1 [K03362]
* RBX1 (103090829): E3 ubiquitin-protein ligase RBX1 [K03868; EC 2.3.2.32]
* ELOC (103070363): transcription elongation factor B polypeptide 1 [K03872]
* 103068411: transcription elongation factor B polypeptide 2-like [K03873]
* 103069889: uncharacterized protein LOC103069889 [K03873]
* ELOB (103080937): transcription elongation factor B polypeptide 2 [K03873]
* CCR5 (103081662): c-C chemokine receptor type 5 [K04180]
* CXCR4 (103073013): c-X-C chemokine receptor type 4 [K04189]
* PPP3CC (103070526): serine/threonine-protein phosphatase 2B catalytic subunit gamma isoform isoform X1 [K04348; EC 3.1.3.16]
* PPP3CB (103088182): serine/threonine-protein phosphatase 2B catalytic subunit beta isoform isoform X1 [K04348; EC 3.1.3.16]
* PPP3CA (103090427): serine/threonine-protein phosphatase 2B catalytic subunit alpha isoform isoform X1 [K04348; EC 3.1.3.16]
* RAF1 (103087933): RAF proto-oncogene serine/threonine-protein kinase isoform X1 [K04366; EC 2.7.11.1]
* MAP2K1 (103082805): dual specificity mitogen-activated protein kinase kinase 1 isoform X1 [K04368; EC 2.7.12.2]
* MAP2K2 (103090769): dual specificity mitogen-activated protein kinase kinase 2 [K04369; EC 2.7.12.2]
* MAPK1 (103070260): mitogen-activated protein kinase 1 isoform X1 [K04371; EC 2.7.11.24]
* MAPK3 (103075543): mitogen-activated protein kinase 3 [K04371; EC 2.7.11.24]
* 103072956: uncharacterized protein LOC103072956 [K04379]
* FOS (103084433): proto-oncogene c-Fos isoform X1 [K04379]
* FASLG (103073066): tumor necrosis factor ligand superfamily member 6 [K04389]
* FAS (103080104): tumor necrosis factor receptor superfamily member 6 [K04390]
* RAC1 (103074749): ras-related C3 botulinum toxin substrate 1 isoform X1 [K04392]
* CASP8 (103077054): caspase-8 [K04398; EC 3.4.22.61]
* CASP9 (103086745): caspase-9 isoform X1 [K04399; EC 3.4.22.62]
* TAB1 (103084128): TGF-beta-activated kinase 1 and MAP3K7-binding protein 1 [K04403]
* TAB2 (103074334): TGF-beta-activated kinase 1 and MAP3K7-binding protein 2 [K04404]
* PAK1 (103072869): serine/threonine-protein kinase PAK 1 [K04409; EC 2.7.11.1]
* PAK2 (103082256): serine/threonine-protein kinase PAK 2 [K04410; EC 2.7.11.1]
* MAP3K7 (103075340): mitogen-activated protein kinase kinase kinase 7-like isoform X1 [K04427; EC 2.7.11.25]
* MAP2K7 (103091499): dual specificity mitogen-activated protein kinase kinase 7 isoform X1 [K04431; EC 2.7.12.2]
* MAP2K3 (103091611): dual specificity mitogen-activated protein kinase kinase 3 [K04432; EC 2.7.12.2]
* 103081641: LOW QUALITY PROTEIN: dual specificity mitogen-activated protein kinase kinase 6-like [K04433; EC 2.7.12.2]
* CRK (103087905): adapter molecule crk isoform X1 [K04438]
* CRKL (103090463): crk-like protein [K04438]
* MAPK10 (103078792): mitogen-activated protein kinase 10 isoform X1 [K04440; EC 2.7.11.24]
* MAPK8 (103084630): mitogen-activated protein kinase 8 isoform X1 [K04440; EC 2.7.11.24]
* MAPK9 (103087676): mitogen-activated protein kinase 9 isoform X1 [K04440; EC 2.7.11.24]
* MAPK12 (103077530): mitogen-activated protein kinase 12 [K04441; EC 2.7.11.24]
* MAPK14 (103078049): mitogen-activated protein kinase 14 isoform X1 [K04441; EC 2.7.11.24]
* MAPK13 (103078710): mitogen-activated protein kinase 13 [K04441; EC 2.7.11.24]
* MAPK11 (103083209): mitogen-activated protein kinase 11 [K04441; EC 2.7.11.24]
* NFATC1 (103081110): nuclear factor of activated T-cells, cytoplasmic 1 [K04446]
* JUN (103071861): transcription factor AP-1 [K04448]
* AKT3 (103068921): RAC-gamma serine/threonine-protein kinase isoform X1 [K04456; EC 2.7.11.1]
* AKT1 (103076365): RAC-alpha serine/threonine-protein kinase isoform X1 [K04456; EC 2.7.11.1]
* AKT2 (103084975): RAC-beta serine/threonine-protein kinase isoform X1 [K04456; EC 2.7.11.1]
* CHUK (103085220): inhibitor of nuclear factor kappa-B kinase subunit alpha [K04467; EC 2.7.11.10]
* GNAO1 (103091025): guanine nucleotide-binding protein G(o) subunit alpha isoform X1 [K04534]
* GNB1 (103069235): guanine nucleotide-binding protein G(I)/G(S)/G(T) subunit beta-1 isoform X1 [K04536]
* GNB2 (103072092): guanine nucleotide-binding protein G(I)/G(S)/G(T) subunit beta-2 [K04537]
* GNB4 (103084472): guanine nucleotide-binding protein subunit beta-4 [K04538]
* GNB5 (103088923): guanine nucleotide-binding protein subunit beta-5 isoform X1 [K04539]
* GNG3 (103075748): guanine nucleotide-binding protein G(I)/G(S)/G(O) subunit gamma-3 [K04540]
* GNG4 (103082839): guanine nucleotide-binding protein G(I)/G(S)/G(O) subunit gamma-4 [K04541]
* 103069500: guanine nucleotide-binding protein G(I)/G(S)/G(O) subunit gamma-5 [K04542]
* 103075492: guanine nucleotide-binding protein G(I)/G(S)/G(O) subunit gamma-5 [K04542]
* GNG8 (103091114): guanine nucleotide-binding protein G(I)/G(S)/G(O) subunit gamma-8 [K04544]
* GNG10 (103089745): guanine nucleotide-binding protein G(I)/G(S)/G(O) subunit gamma-10 [K04545]
* GNG11 (103068686): guanine nucleotide-binding protein G(I)/G(S)/G(O) subunit gamma-11 [K04546]
* GNG13 (103077256): guanine nucleotide-binding protein G(I)/G(S)/G(O) subunit gamma-13 [K04547]
* GNGT1 (103068413): guanine nucleotide-binding protein G(T) subunit gamma-T1 [K04548]
* 103089724: guanine nucleotide-binding protein G(T) subunit gamma-T1 [K04548]
* BCL2L1 (103080887): bcl-2-like protein 1 isoform X1 [K04570]
* GNAI2 (103077308): LOW QUALITY PROTEIN: guanine nucleotide-binding protein G(i) subunit alpha-2 [K04630]
* GNAI3 (103080185): guanine nucleotide-binding protein G(k) subunit alpha [K04630]
* GNAI1 (103081367): guanine nucleotide-binding protein G(i) subunit alpha-1 isoform X1 [K04630]
* GNAQ (103082420): guanine nucleotide-binding protein G(q) subunit alpha [K04634]
* GNA11 (103076924): guanine nucleotide-binding protein subunit alpha-11 [K04635]
* RPS6KB2 (103073645): ribosomal protein S6 kinase beta-2 [K04688; EC 2.7.11.1]
* RPS6KB1 (103090358): ribosomal protein S6 kinase beta-1 isoform X1 [K04688; EC 2.7.11.1]
* BID (103078531): BH3-interacting domain death agonist [K04726]
* ATM (103070327): serine-protein kinase ATM isoform X1 [K04728; EC 2.7.11.1]
* MYD88 (103088205): myeloid differentiation primary response protein MyD88 isoform X1 [K04729]
* IRAK1 (103074326): interleukin-1 receptor-associated kinase 1 [K04730; EC 2.7.11.1]
* IRAK4 (103080704): interleukin-1 receptor-associated kinase 4 isoform X1 [K04733; EC 2.7.11.1]
* NFKBIA (103069029): NF-kappa-B inhibitor alpha [K04734]
* RELA (103087304): transcription factor p65 isoform X1 [K04735]
* ITPR1 (103079294): inositol 1,4,5-trisphosphate receptor type 1 isoform X1 [K04958]
* ITPR2 (103078697): inositol 1,4,5-trisphosphate receptor type 2 [K04959]
* ITPR3 (103070387): inositol 1,4,5-trisphosphate receptor type 3 [K04960]
* TNFRSF1B (103081795): tumor necrosis factor receptor superfamily member 1B isoform X1 [K05141]
* TBK1 (103081814): serine/threonine-protein kinase TBK1 isoform X1 [K05410; EC 2.7.11.10]
* IRF3 (103070943): interferon regulatory factor 3 isoform X1 [K05411]
* 103068617: interferon alpha-1-like [K05414]
* 103069181: interferon alpha-1-like [K05414]
* 103069739: interferon alpha-1-like [K05414]
* 103073219: LOW QUALITY PROTEIN: interferon alpha-8-like [K05414]
* 103090661: interferon alpha-1-like [K05414]
* 103091202: interferon alpha-1-like [K05414]
* IFNB1 (103073772): interferon beta-2-like [K05415]
* TAP1 (103084615): LOW QUALITY PROTEIN: antigen peptide transporter 1 [K05653; EC 7.4.2.14]
* TAP2 (103072764): LOW QUALITY PROTEIN: antigen peptide transporter 2 [K05654; EC 7.4.2.14]
* PTK2 (103082438): focal adhesion kinase 1 [K05725; EC 2.7.10.2]
* PAK3 (103077310): serine/threonine-protein kinase PAK 3 isoform X1 [K05733; EC 2.7.11.1]
* PAK4 (103077393): serine/threonine-protein kinase PAK 4 isoform X1 [K05734; EC 2.7.11.1]
* PAK6 (103078952): serine/threonine-protein kinase PAK 6 isoform X1 [K05735; EC 2.7.11.1]
* PAK5 (103077706): serine/threonine-protein kinase PAK 7 isoform X1 [K05736; EC 2.7.11.1]
* LIMK1 (103076611): LIM domain kinase 1 [K05743; EC 2.7.11.1]
* LIMK2 (103087898): LIM domain kinase 2 isoform X1 [K05744; EC 2.7.11.1]
* PXN (103078515): paxillin-like isoform X1 [K05760]
* 103076856: cofilin-1-like [K05765]
* CFL1 (103085070): cofilin-1 [K05765]
* CFL2 (103088851): cofilin-2 isoform X1 [K05765]
* PLCG2 (103070997): 1-phosphatidylinositol 4,5-bisphosphate phosphodiesterase gamma-2 isoform X1 [K05859; EC 3.1.4.11]
* CDC25C (103088476): M-phase inducer phosphatase 3 [K05867; EC 3.1.3.48]
* CCNB1 (103069657): G2/mitotic-specific cyclin-B1 isoform X1 [K05868]
* PTK2B (103083166): protein-tyrosine kinase 2-beta isoform X1 [K05871; EC 2.7.10.2]
* PPP3R1 (103068473): calcineurin subunit B type 1 [K06268]
* PPP3R2 (103078845): LOW QUALITY PROTEIN: calcineurin subunit B type 2 [K06268]
* CD3D (103069825): T-cell surface glycoprotein CD3 delta chain isoform X1 [K06450]
* CD3E (103070290): T-cell surface glycoprotein CD3 epsilon chain [K06451]
* CD3G (103069546): T-cell surface glycoprotein CD3 gamma chain [K06452]
* CD247 (103076558): T-cell surface glycoprotein CD3 zeta chain [K06453]
* CD4 (103090277): T-cell surface glycoprotein CD4 [K06454]
* WEE1 (103074201): wee1-like protein kinase [K06632; EC 2.7.11.1]
* WEE2 (103080629): LOW QUALITY PROTEIN: wee1-like protein kinase 2 [K06632; EC 2.7.11.1]
* ATR (103091517): serine/threonine-protein kinase ATR [K06640; EC 2.7.11.1]
* BST2 (103077105): bone marrow stromal antigen 2 [K06731]
* 103076235: MHC class I antigen [K06751]
* 103083060: MHC class I antigen [K06751]
* 103085165: MHC class I antigen [K06751]
* 103086977: MHC class I antigen [K06751]
* MTOR (103083889): serine/threonine-protein kinase mTOR [K07203; EC 2.7.11.1]
* IKBKB (103088633): inhibitor of nuclear factor kappa-B kinase subunit beta [K07209; EC 2.7.11.10]
* IKBKG (103074882): NF-kappa-B essential modulator isoform X1 [K07210]
* GNB3 (103089752): guanine nucleotide-binding protein G(I)/G(S)/G(T) subunit beta-3 [K07825]
* GNG2 (103068747): guanine nucleotide-binding protein G(I)/G(S)/G(O) subunit gamma-2 [K07826]
* KRAS (103077579): GTPase KRas [K07827]
* NRAS (103068734): GTPase NRas [K07828]
* RAC2 (103076541): ras-related C3 botulinum toxin substrate 2 [K07860]
* RAC3 (103079514): ras-related C3 botulinum toxin substrate 3 [K07861]
* B2M (103070686): beta-2-microglobulin [K08055]
* 103070953: beta-2-microglobulin [K08055]
* PDIA3 (103079172): protein disulfide-isomerase A3 [K08056; EC 5.3.4.1]
* CALR (103082644): calreticulin [K08057]
* TAPBP (103073874): LOW QUALITY PROTEIN: tapasin [K08058]
* 103069156: cytochrome c [K08738]
* CYCS (103075495): cytochrome c [K08738]
* 103079638: cytochrome c [K08738]
* 103083173: cytochrome c [K08738]
* TRAF5 (103075051): TNF receptor-associated factor 5 isoform X1 [K09849]
* TLR2 (103090179): toll-like receptor 2-like isoform X1 [K10159]
* TLR4 (103074659): toll-like receptor 4 [K10160]
* CUL4A (103073348): cullin-4A [K10609]
* CUL4B (103087771): cullin-4B isoform X1 [K10609]
* DDB1 (103088040): DNA damage-binding protein 1 [K10610]
* RNF7 (103085016): RING-box protein 2 isoform X1 [K10611]
* CUL5 (103069221): cullin-5 [K10612]
* DCAF1 (103070898): protein VPRBP [K11789; EC 2.7.11.1]
* AP1G2 (103068407): AP-1 complex subunit gamma-like 2 isoform X1 [K12391]
* AP1G1 (103089642): AP-1 complex subunit gamma-1 isoform X1 [K12391]
* AP1B1 (103082862): AP-1 complex subunit beta-1 isoform X1 [K12392]
* AP1M1 (103068461): AP-1 complex subunit mu-1 isoform X1 [K12393]
* AP1M2 (103084614): LOW QUALITY PROTEIN: AP-1 complex subunit mu-2 [K12393]
* AP1S2 (103085301): AP-1 complex subunit sigma-2 isoform X1 [K12394]
* AP1S1 (103091350): AP-1 complex subunit sigma-1A [K12394]
* AP1S3 (103085995): AP-1 complex subunit sigma-3 [K12395]
* STING1 (103072143): stimulator of interferon genes protein [K12654]
* BAK1 (103069848): Bcl-2 homologous antagonist/killer [K14021]
* NFATC2 (103083433): nuclear factor of activated T-cells, cytoplasmic 2 isoform X1 [K17332]
* NFATC4 (103075954): nuclear factor of activated T-cells, cytoplasmic 4 isoform X1 [K17334]
* CGAS (103082954): LOW QUALITY PROTEIN: cyclic GMP-AMP synthase [K17834; EC 2.7.7.86]
* APOBEC3A (103069082): DNA dC->dU-editing enzyme APOBEC-3G [K18750; EC 3.5.4.-]
* APOBEC3B (103086070): DNA dC->dU-editing enzyme APOBEC-3B [K18750; EC 3.5.4.-]
* PRKCB (103090549): protein kinase C beta type isoform X1 [K19662; EC 2.7.11.13]
* PRKCG (103086653): protein kinase C gamma type [K19663; EC 2.7.11.13]
* CCNB2 (103068910): G2/mitotic-specific cyclin-B2 [K21770]
* CCNB3 (103085767): LOW QUALITY PROTEIN: G2/mitotic-specific cyclin-B3 [K21771]
* SAMHD1 (103074097): deoxynucleoside triphosphate triphosphohydrolase SAMHD1 [K22544; EC 3.1.5.-]
* TAPBPL (103074114): tapasin-related protein [K28445]
